Protein homeostasis > proteolysis
Ananas comosus, MapMan bin assignment (PLAZA 5.0)

Identifier: 19.4
Parent bin: Protein homeostasis
Child terms with annotated genes: Protein homeostasis > proteolysis > cysteine-type peptidase activities (55); Protein homeostasis > proteolysis > serine-type peptidase activities (115); Protein homeostasis > proteolysis > aspartic-type peptidase activities (109); Protein homeostasis > proteolysis > threonine-type peptidase activities (2); Protein homeostasis > proteolysis > metallopeptidase activities (54); Protein homeostasis > proteolysis > protease inhibitor activities (18)

Protein homeostasis > proteolysis > cysteine-type peptidase activities (55):
Aco002011, Aco002588, Aco002648, Aco003776, Aco004354, Aco004356, Aco004358, Aco004360, Aco005776, Aco005846, Aco006114, Aco006117, Aco010677, Aco012719, Aco013199, Aco013521, Aco014432, Aco014573, Aco015182, Aco016275, Aco016479, Aco016485, Aco017440, Aco017504, Aco017942,
Aco018375, Aco018520, Aco019014, Aco026500, Aco026572, Aco027656, Aco027767, Aco030565, LOC109704551, LOC109706725, LOC109707890, LOC109707905, LOC109710115, LOC109711126, LOC109711550, LOC109712685, LOC109712892, LOC109713122, LOC109713192, LOC109713659, LOC109714979, LOC109718374, LOC109722636, LOC109722782, LOC109722813,
LOC109725002, LOC109725139, LOC109725832, LOC109725960, LOC109726988

Protein homeostasis > proteolysis > serine-type peptidase activities (115):
- Aco000284
- Aco001072
- Aco001292
- Aco001293
- Aco001342
- Aco001782
- Aco001786
- Aco001867
- Aco002189
- Aco002213
- Aco002905
- Aco003047
- Aco003390
- Aco003397
- Aco004278
- Aco005604
- Aco005630
- Aco005819
- Aco005909
- Aco007224
- Aco007295
- Aco007351
- Aco009012
- Aco009023
- Aco009259
- Aco009574
- Aco010244
- Aco010329
- Aco010443
- Aco010568
- Aco010774
- Aco011344
- Aco011447
- Aco011570
- Aco011650
- Aco011776
- Aco011849
- Aco012032
- Aco012083
- Aco012379
- Aco012702
- Aco013116
- Aco013131
- Aco013337
- Aco013879
- Aco013994
- Aco013996
- Aco015576
- Aco015856
- Aco016131
- Aco016132
- Aco016160
- Aco017052
- Aco017069
- Aco017160
- Aco017812
- Aco018838
- Aco019820
- Aco020449
- Aco022157
- Aco022735
- Aco023142
- Aco023872
- Aco027601
- Aco027648
- Aco028210
- Aco029648
- LOC109704723 (subtilisin-like protease SBT1.5)
- LOC109705397 (serine carboxypeptidase-like 42)
- LOC109708198 (ATP-dependent Clp protease ATP-binding subunit CLPT1, chloroplastic-like)
- LOC109708670 (subtilisin-like protease SBT2.3)
- LOC109709105 (subtilisin-like protease SBT1.9)
- LOC109709259 (RHOMBOID-like protein 12, mitochondrial)
- LOC109709520 (rhomboid-like protein 14, mitochondrial)
- LOC109709526 (RHOMBOID-like protein 2)
- LOC109709639 (lysosomal Pro-X carboxypeptidase-like)
- LOC109709948 (protease Do-like 10, mitochondrial)
- LOC109710662 (CLP protease regulatory subunit CLPX1, mitochondrial)
- LOC109710852 (rhomboid-like protein 19)
- LOC109711526 (subtilisin-like protease SBT1.4)
- LOC109711770 (subtilisin-like protease SBT1.6)
- LOC109712319 (clp protease adapter protein ClpF, chloroplastic)
- LOC109712357 (subtilisin-like protease SBT2.2)
- LOC109712706 (serine carboxypeptidase-like)
- LOC109713304 (subtilisin-like protease SBT1.7)
- LOC109713828 (chaperone protein ClpC1, chloroplastic-like)
- LOC109714006 (probable serine protease EDA2)
- LOC109714013 (ATP-dependent Clp protease proteolytic subunit 4, chloroplastic)
- LOC109715601 (ATP-dependent Clp protease proteolytic subunit 6, chloroplastic-like)
- LOC109718363 (subtilisin-like protease SBT6.1)
- LOC109719419 (RHOMBOID-like protein 1)
- LOC109720280 (serine carboxypeptidase II-1-like)
- LOC109720529 (lysosomal Pro-X carboxypeptidase)
- LOC109720897 (serine carboxypeptidase-like 7)
- LOC109720904 (subtilisin-like protease SBT1.8)
- LOC109721108 (serine carboxypeptidase-like 51)
- LOC109721864 (serine carboxypeptidase-like 50)
- LOC109722001 (serine carboxypeptidase-like 50)
- LOC109722532 (ATP-dependent Clp protease proteolytic subunit 3, chloroplastic)
- LOC109722622 (protease Do-like 1, chloroplastic)
- LOC109722736 (serine carboxypeptidase-like 42)
- LOC109723211 (putative protease Do-like 14)
- LOC109723580 (uncharacterized LOC109723580)
- LOC109723700 (ATP-dependent Clp protease proteolytic subunit 5, chloroplastic)
- LOC109724174 (serine carboxypeptidase II-3-like)
- LOC109724277 (serine carboxypeptidase-like)
- LOC109724838 (protease Do-like 8, chloroplastic)
- LOC109725484 (subtilisin-like protease SBT5.3)
- LOC109725521 (chaperone protein ClpC1, chloroplastic)
- LOC109726153 (chaperone protein ClpD2, chloroplastic-like)
- LOC109727407 (ATP-dependent Clp protease proteolytic subunit-related protein 2, chloroplastic)
- LOC109727477 (ATP-dependent Clp protease proteolytic subunit-related protein 4, chloroplastic)
- LOC109727928 (serine carboxypeptidase-like 27)
- LOC109728029 (serine carboxypeptidase-like 33)
- LOC109728851 (RHOMBOID-like protein 3)

Protein homeostasis > proteolysis > aspartic-type peptidase activities (109):
- Aco000817
- Aco000833
- Aco000918
- Aco000920
- Aco001435
- Aco001912
- Aco002411
- Aco002419
- Aco002420
- Aco002659
- Aco002660
- Aco002661
- Aco003052
- Aco003054
- Aco003056
- Aco003057
- Aco003119
- Aco003124
- Aco003125
- Aco003275
- Aco005015
- Aco005362
- Aco009858
- Aco009859
- Aco009869
- Aco010394
- Aco012371
- Aco013087
- Aco014042
- Aco014043
- Aco014044
- Aco014045
- Aco014474
- Aco014479
- Aco014769
- Aco014771
- Aco014772
- Aco014773
- Aco016108
- Aco016116
- Aco016118
- Aco016284
- Aco017242
- Aco017284
- Aco020087
- Aco020438
- Aco020439
- Aco026584
- Aco026585
- Aco026723
- Aco027142
- Aco027533
- Aco027701
- Aco028772
- Aco028793
- Aco028795
- Aco028796
- Aco028797
- Aco029357
- Aco031159
- Aco031655
- Aco031834
- LOC109703537 (protein ASPARTIC PROTEASE IN GUARD CELL 2)
- LOC109704080 (basic 7S globulin 2-like)
- LOC109705726 (aspartic proteinase-like protein 1)
- LOC109706135 (aspartic proteinase CDR1-like)
- LOC109706652 (aspartyl protease family protein At5g10770-like)
- LOC109707111 (aspartic proteinase nepenthesin-2-like)
- LOC109708226 (protein ASPARTIC PROTEASE IN GUARD CELL 2-like)
- LOC109708503 (basic 7S globulin 2-like)
- LOC109708716 (probable aspartic protease At2g35615)
- LOC109708726 (basic 7S globulin 2-like)
- LOC109708782 (aspartic proteinase nepenthesin-1-like)
- LOC109711279 (aspartic proteinase nepenthesin-1-like)
- LOC109711892 (aspartyl protease APCB1)
- LOC109712036 (aspartic proteinase nepenthesin-1-like)
- LOC109712148 (aspartic proteinase CDR1-like)
- LOC109712151 (aspartic proteinase CDR1-like)
- LOC109712152 (aspartic proteinase CDR1-like)
- LOC109712165 (aspartic proteinase CDR1-like)
- LOC109713311 (aspartic proteinase-like protein 2)
- LOC109713976 (aspartic proteinase CDR1-like)
- LOC109714151 (aspartic proteinase CDR1-like)
- LOC109715029 (aspartic proteinase nepenthesin-1-like)
- LOC109715121 (aspartic proteinase nepenthesin-2-like)
- LOC109718159 (aspartic proteinase nepenthesin-1-like)
- LOC109718832 (aspartyl protease family protein At5g10770-like)
- LOC109720342 (aspartic proteinase nepenthesin-1-like)
- LOC109720345 (aspartic proteinase nepenthesin-2-like)
- LOC109720346 (aspartic proteinase nepenthesin-1-like)
- LOC109720569 (aspartyl protease family protein At5g10770)
- LOC109721109 (aspartyl protease 25-like)
- LOC109721250 (aspartic proteinase-like protein 2)
- LOC109721891 (aspartyl protease family protein 2-like)
- LOC109722268 (aspartic proteinase oryzasin-1-like)
- LOC109723767 (aspartyl protease AED3-like)
- LOC109723777 (aspartic proteinase CDR1-like)
- LOC109723778 (aspartic proteinase nepenthesin-2-like)
- LOC109723779 (aspartic proteinase CDR1-like)
- LOC109723780 (aspartic proteinase CDR1-like)
- LOC109723781 (aspartic proteinase nepenthesin-2-like)
- LOC109723937 (aspartic proteinase-like)
- LOC109725593 (aspartic proteinase nepenthesin-1-like)
- LOC109726515 (aspartic proteinase Asp1-like)
- LOC109726742 (aspartic proteinase CDR1-like)
- LOC109726769 (aspartic proteinase nepenthesin-1-like)
- LOC109727447 (aspartyl protease family protein 1-like)
- LOC109727895 (aspartic proteinase PCS1)
- LOC109728162 (aspartic proteinase nepenthesin-1-like)

Protein homeostasis > proteolysis > threonine-type peptidase activities (2):
- LOC109725479 (gamma-glutamyltranspeptidase 1-like)
- Aco017640

Protein homeostasis > proteolysis > metallopeptidase activities (54):
Aco002929, Aco003495, Aco005316, Aco005844, Aco005976, Aco006568, Aco006624, Aco006648, Aco007611, Aco009025, Aco009182, Aco009239, Aco009826, Aco010227, Aco011142, Aco011469, Aco011710, Aco013951, Aco014171, Aco015448, Aco016602, Aco018563, Aco018573, Aco019689, Aco022589,
Aco023420, Aco024077, Aco024288, Aco024738, Aco025252, Aco026866, Aco031108, LOC109706804, LOC109707222, LOC109707531, LOC109709614, LOC109710543, LOC109710651, LOC109711509, LOC109711517, LOC109711611, LOC109711992, LOC109712809, LOC109714182, LOC109715310, LOC109715359, LOC109716634, LOC109718283, LOC109722747, LOC109723179,
LOC109723456, LOC109725968, LOC109727320, LOC109727377

Protein homeostasis > proteolysis > protease inhibitor activities (18):
- LOC109708168 (kunitz trypsin inhibitor 2-like)
- Aco020142
- LOC109719201 (serpin-ZXA-like)
- Aco007242
- LOC109720697 (cysteine proteinase inhibitor 4-like)
- LOC109719449 (cysteine proteinase inhibitor 1-like)
- LOC109727609 (cysteine proteinase inhibitor 1-like)
- Aco001646
- Aco029553
- LOC109721752 (cysteine proteinase inhibitor 1-like)
- Aco021918
- Aco014950
- Aco022220
- Aco005876
- LOC109719457 (Bowman-Birk type trypsin inhibitor-like)
- LOC109713120 (serpin-ZXA)
- Aco000064
- LOC109721948 (Bowman-Birk type proteinase inhibitor D-II-like)
